Organism: Gilliamella apicola. Proteins placed by automatic annotation (unreviewed entries).

Sub-pathway: L-valine from pyruvate
Step 1 of 4: acetolactate synthase (EC 2.2.1.6). Genes: DKK70_06310 (A0A2V4E2L1), DKK70_11690 (A0A2V4E4G3), DKK70_06305 (A0A2V4E8R5)
  2 pyruvate + H(+) = (2S)-2-acetolactate + CO2 [RHEA:25249]
Step 2 of 4: ketol-acid reductoisomerase (NADP(+)) (EC 1.1.1.86); ketol-acid reductoisomerase [NAD(P)(+)] (EC 1.1.1.383). Genes: ilvC (DKK70_11535, A0A2V4E166)
  (2R)-2,3-dihydroxy-3-methylbutanoate + NADP(+) = (2S)-2-acetolactate + NADPH + H(+) [RHEA:22068]
  (2R,3R)-2,3-dihydroxy-3-methylpentanoate + NADP(+) = (S)-2-ethyl-2-hydroxy-3-oxobutanoate + NADPH + H(+) [RHEA:13493]
Step 3 of 4: dihydroxy-acid dehydratase (EC 4.2.1.9). Genes: ilvD (DKK70_11705, A0A2V4EA35)
  (2R)-2,3-dihydroxy-3-methylbutanoate = 3-methyl-2-oxobutanoate + H2O [RHEA:24809]
  (2R,3R)-2,3-dihydroxy-3-methylpentanoate = (S)-3-methyl-2-oxopentanoate + H2O [RHEA:27694]
Step 4 of 4: branched-chain-amino-acid transaminase (EC 2.6.1.42). Genes: ilvE (DKK70_11700, A0A2V4E344)
  L-isoleucine + 2-oxoglutarate = (S)-3-methyl-2-oxopentanoate + L-glutamate [RHEA:24801]
  L-leucine + 2-oxoglutarate = 4-methyl-2-oxopentanoate + L-glutamate [RHEA:18321]
  L-valine + 2-oxoglutarate = 3-methyl-2-oxobutanoate + L-glutamate [RHEA:24813]

Pathway: L-valine biosynthesis (amino-acid biosynthesis) in Gilliamella apicola.
